A KEGG organism pathway
Organism: Dechloromonas aromatica (Prokaryotes > Bacteria > Betaproteobacteria > Dechloromonas)
Derived from the reference map by orthology, which does not show that the pathway is active here.

[Reactions]
* L-Methionine => S-Adenosyl-L-methionine. Orthophosphate + Diphosphate + S-Adenosyl-L-methionine <=> ATP + L-Methionine + H2O (R00177, EC 2.5.1.6). Catalysed by S-adenosylmethionine synthetase: Daro_0188.
* 3-Dehydroshikimate => 3,5-Dehydroshikimate. 3-Dehydroshikimate + NADP+ <=> 3,5-Dehydroshikimate + NADPH + H+ (R12885, EC 1.1.1.25). Catalysed by shikimate dehydrogenase: Daro_3907.

Name of this pathway: Biosynthesis of various plant secondary metabolites - Dechloromonas aromatica
KEGG pathway dar00999
Class: Metabolism > Biosynthesis of other secondary metabolites
